Ribosome - Xiphophorus maculatus (southern platyfish)
KEGG pathway xma03010
Organism: Xiphophorus maculatus (southern platyfish) (Eukaryotes > Animals > Fishes > other Teleostei)
Derived from the reference map by orthology, which does not show that the pathway is active here.
Class: Genetic Information Processing > Translation

[Genes]
111607939: 5.8S ribosomal RNA [K01986]
111607968: 5.8S ribosomal RNA [K01986]
111611259: 5.8S ribosomal RNA [K01986]
mrpl1 (102216762): large subunit ribosomal protein L1 [K02863]
mrpl10 (102226532): large subunit ribosomal protein L10 [K02864]
rpl10a (102218613): large subunit ribosomal protein L10Ae [K02865]
rpl10 (102237112): large subunit ribosomal protein L10e [K02866]
mrpl11 (102220678): large subunit ribosomal protein L11 [K02867]
rpl11 (102233850): large subunit ribosomal protein L11e [K02868]
rpl12 (102217546): large subunit ribosomal protein L12e [K02870]
mrpl13 (102221901): large subunit ribosomal protein L13 [K02871]
rpl13a (102220594): large subunit ribosomal protein L13Ae [K02872]
rpl13 (102224862): large subunit ribosomal protein L13e [K02873]
mrpl14 (102229388): large subunit ribosomal protein L14 [K02874]
rpl14 (102233444): large subunit ribosomal protein L14e [K02875]
mrpl15 (102225962): large subunit ribosomal protein L15 [K02876]
rpl15 (102228983): large subunit ribosomal protein L15e [K02877]
mrpl16 (102233936): large subunit ribosomal protein L16 [K02878]
mrpl17 (102234634): large subunit ribosomal protein L17 [K02879]
rpl17 (102217881): large subunit ribosomal protein L17e [K02880]
mrpl18 (102231220): large subunit ribosomal protein L18 [K02881]
rpl18a (102227627): large subunit ribosomal protein L18Ae [K02882]
rpl18 (102228441): large subunit ribosomal protein L18e [K02883]
mrpl19 (102221828): large subunit ribosomal protein L19 [K02884]
mrpl2 (102233722): large subunit ribosomal protein L2 [K02886]
mrpl20 (102220884): large subunit ribosomal protein L20 [K02887]
mrpl21 (102233874): large subunit ribosomal protein L21 [K02888]
rpl21 (102219985): large subunit ribosomal protein L21e [K02889]
mrpl22 (102220521): large subunit ribosomal protein L22 [K02890]
mrpl23 (102219339): large subunit ribosomal protein L23 [K02892]
rpl23a (102228378): large subunit ribosomal protein L23Ae [K02893]
rpl23 (102227664): large subunit ribosomal protein L23e [K02894]
mrpl24 (102230708): large subunit ribosomal protein L24 [K02895]
rpl24 (102231569): large subunit ribosomal protein L24e [K02896]
rsl24d1 (102235760): large subunit ribosomal protein L24e [K02896]
rpl26 (102219960): large subunit ribosomal protein L26e [K02898]
mrpl27 (102231451): large subunit ribosomal protein L27 [K02899]
rpl27a (102225062): large subunit ribosomal protein L27Ae [K02900]
rpl27 (102237815): large subunit ribosomal protein L27e [K02901]
mrpl28 (102223130): large subunit ribosomal protein L28 [K02902]
rpl28 (102232962): large subunit ribosomal protein L28e [K02903]
rpl29 (106700466): large subunit ribosomal protein L29e [K02905]
mrpl3 (102234419): large subunit ribosomal protein L3 [K02906]
mrpl30 (102226376): large subunit ribosomal protein L30 [K02907]
rpl30 (102232600): large subunit ribosomal protein L30e [K02908]
rpl31 (102230141): large subunit ribosomal protein L31e [K02910]
mrpl32 (102235976): large subunit ribosomal protein L32 [K02911]
rpl32 (102236490): large subunit ribosomal protein L32e [K02912]
mrpl33 (102218434): large subunit ribosomal protein L33 [K02913]
mrpl34 (102236329): large subunit ribosomal protein L34 [K02914]
rpl34 (102220660): large subunit ribosomal protein L34e [K02915]
mrpl35 (102219391): large subunit ribosomal protein L35 [K02916]
rpl35a (102233265): large subunit ribosomal protein L35Ae [K02917]
rpl35 (102231547): large subunit ribosomal protein L35e [K02918]
mrpl36 (102220889): large subunit ribosomal protein L36 [K02919]
rpl36 (102218744): large subunit ribosomal protein L36e [K02920]
rpl37a (102233450): large subunit ribosomal protein L37Ae [K02921]
rpl37 (102232701): large subunit ribosomal protein L37e [K02922]
rpl38 (102227997): large subunit ribosomal protein L38e [K02923]
rpl39 (102217250): large subunit ribosomal protein L39e [K02924]
rpl3 (102237047): large subunit ribosomal protein L3e [K02925]
mrpl4 (102235350): large subunit ribosomal protein L4 [K02926]
uba52 (102224613): ubiquitin-large subunit ribosomal protein L40e [K02927]
rpl36a (102229533): large subunit ribosomal protein L44e [K02929]
rpl4 (102216775): large subunit ribosomal protein L4e [K02930]
rpl5a (102218016): 60S ribosomal protein L5-like [K02932]
102220351: 60S ribosomal protein L5 [K02932]
rpl6 (102224797): large subunit ribosomal protein L6e [K02934]
mrpl12 (102229671): large subunit ribosomal protein L7/L12 [K02935]
rpl7a (102237343): large subunit ribosomal protein L7Ae [K02936]
rpl7 (102224219): large subunit ribosomal protein L7e [K02937]
rpl8 (102228892): large subunit ribosomal protein L8e [K02938]
mrpl9 (102231487): large subunit ribosomal protein L9 [K02939]
rpl9 (102236345): large subunit ribosomal protein L9e [K02940]
rplp0 (102222425): large subunit ribosomal protein LP0 [K02941]
rplp1 (102233989): large subunit ribosomal protein LP1 [K02942]
mrps10 (102237786): small subunit ribosomal protein S10 [K02946]
rps10 (102220685): small subunit ribosomal protein S10e [K02947]
mrps11 (102232714): small subunit ribosomal protein S11 [K02948]
rps11 (102230094): small subunit ribosomal protein S11e [K02949]
mrps12 (102222218): small subunit ribosomal protein S12 [K02950]
rps12 (102228880): small subunit ribosomal protein S12e [K02951]
rps13 (102222803): small subunit ribosomal protein S13e [K02953]
mrps14 (102217144): small subunit ribosomal protein S14 [K02954]
rps14 (102221835): small subunit ribosomal protein S14e [K02955]
mrps15 (102228949): small subunit ribosomal protein S15 [K02956]
rps15a (102233052): small subunit ribosomal protein S15Ae [K02957]
rps15 (102217200): small subunit ribosomal protein S15e [K02958]
mrps16 (102218586): small subunit ribosomal protein S16 [K02959]
rps16 (102223973): small subunit ribosomal protein S16e [K02960]
mrps17 (102234735): small subunit ribosomal protein S17 [K02961]
zgc:114188 (102233981): small subunit ribosomal protein S17e [K02962]
102235702: small subunit ribosomal protein S17e [K02962]
mrps18c (102221518): small subunit ribosomal protein S18 [K02963]
mrps18a (102235134): small subunit ribosomal protein S18 [K02963]
rps18 (102226405): small subunit ribosomal protein S18e [K02964]
mrps2 (102233224): small subunit ribosomal protein S2 [K02967]
rps20 (111606183): small subunit ribosomal protein S20e [K02969]
mrps21 (102224551): small subunit ribosomal protein S21 [K02970]
rps21 (102226059): small subunit ribosomal protein S21e [K02971]
rps23 (102220978): small subunit ribosomal protein S23e [K02973]
rps24 (102237433): small subunit ribosomal protein S24e [K02974]
rps26 (102234261): small subunit ribosomal protein S26e [K02976]
rps27a (102235094): ubiquitin-40S ribosomal protein S27a [K02977]
102224586: 40S ribosomal protein S27-like [K02978]
rps28 (102217711): small subunit ribosomal protein S28e [K02979]
rps29 (102219325): small subunit ribosomal protein S29e [K02980]
102221940: small subunit ribosomal protein S29e [K02980]
rps2 (102234296): small subunit ribosomal protein S2e [K02981]
faua (102219830): small subunit ribosomal protein S30e [K02983]
rps3a (102234637): small subunit ribosomal protein S3Ae [K02984]
rps3 (102236438): 40S ribosomal protein S3 [K02985]
rps4x (102233671): small subunit ribosomal protein S4e [K02987]
mrps5 (102229122): small subunit ribosomal protein S5 [K02988]
rps5 (102218676): small subunit ribosomal protein S5e [K02989]
mrps6 (102221608): small subunit ribosomal protein S6 [K02990]
rps6 (102232125): small subunit ribosomal protein S6e [K02991]
mrps7 (102230998): small subunit ribosomal protein S7 [K02992]
rps7 (102233030): small subunit ribosomal protein S7e [K02993]
rps8a (102232673): small subunit ribosomal protein S8e [K02995]
mrps9 (102231423): small subunit ribosomal protein S9 [K02996]
rps9 (102226224): small subunit ribosomal protein S9e [K02997]
rpsa (102224239): small subunit ribosomal protein SAe [K02998]
rack1 (102216374): receptor of activated protein C kinase 1 [K14753]
mrpl58 (102232136): peptidyl-tRNA hydrolase ICT1, mitochondrial [K15033; EC 3.1.1.29]
mrps18b (102225022): small subunit ribosomal protein S18b, mitochondrial [K16174]
aurkaip1 (102222486): aurora kinase A-interacting protein [K16830]
mrps22 (102221804): small subunit ribosomal protein S22 [K17401]
mrps24 (102219151): small subunit ribosomal protein S24 [K17403]
mrps25 (102237525): small subunit ribosomal protein S25 [K17404]
mrps26 (102237118): small subunit ribosomal protein S26 [K17405]
mrps27 (102232940): small subunit ribosomal protein S27 [K17406]
mrps28 (102231818): small subunit ribosomal protein S28 [K17407]
dap3 (102229788): small subunit ribosomal protein S29 [K17408]
mrps30 (102219309): small subunit ribosomal protein S30 [K17409]
mrps31 (102237359): small subunit ribosomal protein S31 [K17410]
mrps33 (102232510): small subunit ribosomal protein S33 [K17411]
mrps34 (102236005): small subunit ribosomal protein S34 [K17412]
mrps35 (102232767): small subunit ribosomal protein S35 [K17413]
kgd4 (102225508): small subunit ribosomal protein S36 [K17414]
mrpl37 (102217125): large subunit ribosomal protein L37 [K17418]
mrpl38 (102229786): large subunit ribosomal protein L38 [K17419]
mrpl39 (102231705): large subunit ribosomal protein L39 [K17420]
mrpl41 (102228890): large subunit ribosomal protein L41 [K17422]
mrpl42 (102224994): large subunit ribosomal protein L42 [K17423]
mrpl43 (102232772): large subunit ribosomal protein L43 [K17424]
mrpl44 (102216663): large subunit ribosomal protein L44 [K17425; EC 3.1.26.-]
mrpl46 (102223491): large subunit ribosomal protein L46 [K17427]
mrpl47 (102222435): large subunit ribosomal protein L47 [K17428]
mrpl48 (102237582): large subunit ribosomal protein L48 [K17429]
mrpl49 (102220537): large subunit ribosomal protein L49 [K17430]
mrpl51 (102237344): large subunit ribosomal protein L51 [K17432]
mrpl52 (102228129): large subunit ribosomal protein L52 [K17433]
mrpl53 (102230182): large subunit ribosomal protein L53 [K17434]
mrpl54 (102226931): large subunit ribosomal protein L54 [K17435]
mrpl55 (102217974): large subunit ribosomal protein L55 [K17436]
ptcd3 (102223406): pentatricopeptide repeat domain-containing protein 3 (small subunit ribosomal protein S39) [K17659]
KEG86_r02 (64987967): mitochondrial 12S ribosomal RNA [K26191]
KEG86_r01 (64987969): mitochondrial 16S ribosomal RNA [K26192]
